Chromatin organisation > post-translational histone modification > histone acetylation > HD2-type histone deacetylase (HD2/HDT)
Glycine max, MapMan bin assignment (MapMan store resource 533)

Identifier: 12.3.2.4
Parent bin: Chromatin organisation > post-translational histone modification > histone acetylation

Genes assigned to this bin (6):
HDT6, HD2A, LOC100792094, HDT1, HDT4, HDT2
